Protein lipoylation via endogenous pathway in Rhodococcus wratislaviensis

Class: Protein modification. Proteins placed by automatic annotation (unreviewed entries).

Sub-pathway: protein N(6)-(lipoyl)lysine from octanoyl-[acyl-carrier-protein]
Step 1 of 2: lipoyl(octanoyl) transferase (EC 2.3.1.181). Genes: lipB (Rhow_006488, A0A402C0E7)
  octanoyl-[ACP] + L-lysyl-[protein] = N(6)-octanoyl-L-lysyl-[protein] + holo-[ACP] + H(+) [RHEA:17665]
Step 2 of 2: lipoyl synthase (EC 2.8.1.8). Genes: lipA (Rhow_006487, A0A402C0F8), lipA (Rhow_007042, A0A402CH37)
  [[Fe-S] cluster scaffold protein carrying a second [4Fe-4S](2+) cluster] + N(6)-octanoyl-L-lysyl-[protein] + 2 oxidized [2Fe-2S]-[ferredoxin] + 2 S-adenosyl-L-methionine + 4 H(+) = [[Fe-S] cluster scaffold protein] + N(6)-[(R)-dihydrolipoyl]-L-lysyl-[protein] + 4 Fe(3+) + 2 hydrogen sulfide + 2 5'-deoxyadenosine + 2 L-methionine + 2 reduced [2Fe-2S]-[ferredoxin] [RHEA:16585]
